EMBL GEMs Salinimonas chungwhensis DSM 16280: Transport
Organism: Salinimonas chungwhensis DSM 16280
59 reactions and 33 genes.
The model file names no subsystems; reactions are grouped by the subsystem or pathway that their identifiers have in BiGG, VMH, KEGG or MetaCyc, so a group may be only a fragment of its pathway.

1. 2 Phosphoglycolate transport inout via proton symport
   H+ [extracellular space] + 2-Phosphoglycolate [extracellular space] <-> 2-Phosphoglycolate [cytosol] + H+ [cytosol]

2. Adenosine transport in via proton symport
   Adenosine [extracellular space] + H+ [extracellular space] -> Adenosine [cytosol] + H+ [cytosol]
   Genes: WP_018983809.1

3. Agmatine/putrescine antiporter (periplasm)
   Putrescine [cytosol] + Agmatine [periplasm] <-> Agmatine [cytosol] + Putrescine [periplasm]
   Genes: WP_018982858.1

4. L-arabinose transport via proton symport
   L-Arabinose [extracellular space] + H+ [extracellular space] <-> L-Arabinose [cytosol] + H+ [cytosol]
   Genes: WP_018984396.1

5. L aspartate reversible transport via proton symport
   L-Aspartate [extracellular space] + H+ [extracellular space] <-> L-Aspartate [cytosol] + H+ [cytosol]
   Genes: WP_018981452.1

6. Calcium transport inout via proton antiporter
   Calcium [cytosol] + H+ [extracellular space] <-> H+ [cytosol] + Calcium [extracellular space]

7. Cadminum transport out via antiport
   Cadmium [cytosol] + H+ [extracellular space] + Potassium [extracellular space] -> H+ [cytosol] + Potassium [cytosol] + Cadmium [extracellular space]
   Genes: WP_018983694.1

8. Copper export via ATPase, EC 3.6.3.4
   ATP [cytosol] + Cu2+ [cytosol] + H2O [cytosol] -> ADP [cytosol] + H+ [cytosol] + Phosphate [cytosol] + Cu2+ [extracellular space]
   Genes: WP_018981516.1

9. Cys Gly transport in via symport
   Cys-Gly [extracellular space] + H+ [extracellular space] -> Cys-Gly [cytosol] + H+ [cytosol]

10. L cystine transport via ABC system
   ATP [cytosol] + H2O [cytosol] + L-Cystathionine [extracellular space] -> ADP [cytosol] + L-Cystathionine [cytosol] + H+ [cytosol] + Phosphate [cytosol]

11. Cytidine transport in via proton symport
   Cytidine [extracellular space] + H+ [extracellular space] -> Cytidine [cytosol] + H+ [cytosol]
   Genes: WP_018983809.1

12. D-alanine transport via proton symport
   D-Alanine [extracellular space] + H+ [extracellular space] <-> D-Alanine [cytosol] + H+ [cytosol]
   Genes: WP_018981888.1 or WP_018983932.1

13. Dodecanoate transport via proton symport
   Dodecanoate (n-C12:0) [periplasm] + H+ [periplasm] -> Dodecanoate (n-C12:0) [cytosol] + H+ [cytosol]
   Genes: WP_018983181.1

14. Dihydroxyacetone transport via facilitated diffusion
   Dihydroxyacetone [extracellular space] <-> Dihydroxyacetone [cytosol]

15. D-serine transport via proton symport
   H+ [extracellular space] + D-Serine [extracellular space] <-> H+ [cytosol] + D-Serine [cytosol]
   Genes: WP_018981888.1

16. 1-deoxy-d-xyluose transport
   1-deoxy-D-xylulose [extracellular space] <-> 1-deoxy-D-xylulose [periplasm]

17. Iron (II) transport via ABC system
   ATP [cytosol] + H2O [cytosol] + Fe2+ [extracellular space] -> ADP [cytosol] + Fe2+ [cytosol] + H+ [cytosol] + Phosphate [cytosol]
   Genes: WP_018984234.1 and WP_018984235.1 and WP_018984236.1

18. D-fructose transport via PEP:Pyr PTS
   Phosphoenolpyruvate [cytosol] + D-Fructose [extracellular space] -> D-Fructose 1-phosphate [cytosol] + Pyruvate [cytosol]
   Genes: WP_026294558.1

19. D-fructose transport in via proton symport (periplasm)
   D-Fructose [periplasm] + H+ [periplasm] -> D-Fructose [cytosol] + H+ [cytosol]
   Genes: WP_026294710.1

20. Fumarate reversible transport via symport
   Fumarate [extracellular space] + H+ [extracellular space] <-> Fumarate [cytosol] + H+ [cytosol]
   Genes: WP_018981452.1

21. D galactose transport in via proton symport
   D-Galactose [extracellular space] + H+ [extracellular space] -> D-Galactose [cytosol] + H+ [cytosol]
   Genes: WP_018984388.1

22. D-gluconate transport via proton symport, reversible
   D-Gluconate [extracellular space] + H+ [extracellular space] <-> D-Gluconate [cytosol] + H+ [cytosol]

23. Glucan transport via ATP transporter
   ATP [cytosol] + H2O [cytosol] + Beta-1,3/1,4-glucan (Barley, n=6, Glc beta1->3,4 Glc) [extracellular space] -> ADP [cytosol] + H+ [cytosol] + Phosphate [cytosol] + Beta-1,3/1,4-glucan (Barley, n=6, Glc beta1->3,4 Glc) [cytosol]

24. Glucan transport via ATP transporter
   ATP [cytosol] + H2O [cytosol] + Beta-1,3/1,4-glucan (Barley, n=4, Glc beta1->3,4 Glc) [extracellular space] -> ADP [cytosol] + H+ [cytosol] + Phosphate [cytosol] + Beta-1,3/1,4-glucan (Barley, n=4, Glc beta1->3,4 Glc) [cytosol]

25. L glutamate transport via proton symport  reversible
   L-Glutamate [extracellular space] + H+ [extracellular space] <-> L-Glutamate [cytosol] + H+ [cytosol]
   Genes: WP_018981452.1

26. Na+/glutamate symport
   L-Glutamate [extracellular space] + Sodium [extracellular space] -> L-Glutamate [cytosol] + Sodium [cytosol]
   Genes: WP_018981452.1

27. Glycine betaine transport via proton symport, reversible
   Glycine betaine [extracellular space] + H+ [extracellular space] <-> Glycine betaine [cytosol] + H+ [cytosol]
   Genes: WP_018982070.1

28. Hexadecanoate transport via proton symport
   H+ [extracellular space] + Hexadecanoate (n-C16:0) [extracellular space] -> H+ [cytosol] + Hexadecanoate (n-C16:0) [cytosol]
   Genes: WP_018982064.1

29. Hexadecanoate transport via proton symport
   H+ [periplasm] + Hexadecanoate (n-C16:0) [periplasm] -> H+ [cytosol] + Hexadecanoate (n-C16:0) [cytosol]
   Genes: WP_018982064.1 or WP_018984839.1

30. Indoleacetaldehyde transport  extracellular
   Indole 3 acetaldehyde [cytosol] <-> Indole 3 acetaldehyde [extracellular space]

31. Inositol transport in via proton symport
   H+ [extracellular space] + Myo-Inositol [extracellular space] <-> H+ [cytosol] + Myo-Inositol [cytosol]

32. Potassium transport via uniport (facilitated diffusion)
   Potassium [extracellular space] -> Potassium [cytosol]
   Genes: WP_083928630.1

33. Laminoribiose transport via ABC-transporter
   ATP [cytosol] + H2O [cytosol] + Laminaribiose [extracellular space] -> ADP [cytosol] + H+ [cytosol] + Phosphate [cytosol] + Laminaribiose [cytosol]

34. L lysine transport out via proton antiport reversible
   L-Lysine [cytosol] + H+ [extracellular space] -> H+ [cytosol] + L-Lysine [extracellular space]
   Genes: WP_018983813.1

35. Malate HNa lactate antiporter
   L-Lactate [cytosol] + Sodium [cytosol] + 2 H+ [extracellular space] + L-Malate [extracellular space] -> 2 H+ [cytosol] + L-Malate [cytosol] + L-Lactate [extracellular space] + Sodium [extracellular space]
   Genes: WP_018981750.1

36. L malate reversible transport via proton symport
   H+ [extracellular space] + L-Malate [extracellular space] <-> H+ [cytosol] + L-Malate [cytosol]
   Genes: WP_018981452.1

37. MALTHPabc
   ATP [cytosol] + H2O [cytosol] + Maltoheptaose [extracellular space] -> ADP [cytosol] + H+ [cytosol] + Maltoheptaose [cytosol] + Phosphate [cytosol]

38. MAN1P transport inout via proton symport
   H+ [extracellular space] + D-Mannose 1-phosphate [extracellular space] <-> H+ [cytosol] + D-Mannose 1-phosphate [cytosol]

39. Magnesium transport in/out via permease (no H+)
   Magnesium [extracellular space] -> Magnesium [cytosol]
   Genes: WP_018982748.1

40. Manganese transport in via proton symport
   H+ [extracellular space] + Mn2+ [extracellular space] -> H+ [cytosol] + Mn2+ [cytosol]
   Genes: WP_018983337.1

41. NADH: quinone oxidoreductas, NQR-type
   4 H+ [cytosol] + Sodium [cytosol] + NADH [cytosol] + Ubiquinone-8 [cytosol] -> NAD+ [cytosol] + Ubiquinol-8 [cytosol] + 3 H+ [periplasm] + Sodium [periplasm]
   Genes: WP_018983792.1 and WP_018983793.1 and WP_018983794.1 and WP_018983795.1 and WP_018983796.1 and WP_018983797.1

42. Ammonia ireversible transport (periplasm)
   H+ [periplasm] + Ammonium [periplasm] -> H+ [cytosol] + Ammonium [cytosol]
   Genes: WP_018982479.1

43. Nickel transport via ABC system, EC 3.6.3.24
   ATP [cytosol] + H2O [cytosol] + Nickel [extracellular space] -> ADP [cytosol] + H+ [cytosol] + Nickel [cytosol] + Phosphate [cytosol]

44. Nitrite transport in via proton symport, reversible
   H+ [extracellular space] + Nitrite [extracellular space] <-> H+ [cytosol] + Nitrite [cytosol]

45. Octadecanoate transport via proton symport
   H+ [extracellular space] + Octadecanoate (n-C18:0) [extracellular space] -> H+ [cytosol] + Octadecanoate (n-C18:0) [cytosol]
   Genes: WP_018982064.1

46. Octadecanoate transport via proton symport
   H+ [periplasm] + Octadecanoate (n-C18:0) [periplasm] -> H+ [cytosol] + Octadecanoate (n-C18:0) [cytosol]
   Genes: WP_040610376.1

47. Octadecenoate transport via proton symport
   H+ [periplasm] + Octadecenoate (n-C18:1) [periplasm] -> H+ [cytosol] + Octadecenoate (n-C18:1) [cytosol]
   Genes: WP_040610376.1

48. Phosphate transport in/out via three Na+ symporter
   3 Sodium [extracellular space] + Phosphate [extracellular space] -> 3 Sodium [cytosol] + Phosphate [cytosol]
   Genes: WP_018983202.1

49. Raffinose transport in via proton symport
   H+ [extracellular space] + Raffinose [extracellular space] -> H+ [cytosol] + Raffinose [cytosol]

50. Sulfate transport in via proton symport
   H+ [extracellular space] + Sulfate [extracellular space] -> H+ [cytosol] + Sulfate [cytosol]
   Genes: WP_018981336.1

51. Sulfur diffusion
   Sulfur [extracellular space] <-> Sulfur [cytosol]
   Genes: none (spontaneous)

52. Thymidine transport in via proton symport
   H+ [extracellular space] + Thymidine [extracellular space] -> H+ [cytosol] + Thymidine [cytosol]
   Genes: WP_018983809.1

53. Thiosulfate transport via ABC system, EC 3.6.3.25
   ATP [cytosol] + H2O [cytosol] + Thiosulfate [extracellular space] -> ADP [cytosol] + H+ [cytosol] + Phosphate [cytosol] + Thiosulfate [cytosol]

54. Tetradecanoate transport via proton symport
   H+ [extracellular space] + Tetradecanoate (n-C14:0) [extracellular space] -> H+ [cytosol] + Tetradecanoate (n-C14:0) [cytosol]
   Genes: WP_018982064.1

55. Tetradecanoate transport via proton symport
   H+ [periplasm] + Tetradecanoate (n-C14:0) [periplasm] -> H+ [cytosol] + Tetradecanoate (n-C14:0) [cytosol]
   Genes: WP_018983181.1

56. Xylotriose ABC transport
   ATP [cytosol] + H2O [cytosol] + Xylotriose [extracellular space] -> ADP [cytosol] + H+ [cytosol] + Phosphate [cytosol] + Xylotriose [cytosol]

57. Oligo-xylan ABC transport
   ATP [cytosol] + H2O [cytosol] + Xylan (4 backbone units, 1 glcur side chain) [extracellular space] -> ADP [cytosol] + H+ [cytosol] + Phosphate [cytosol] + Xylan (4 backbone units, 1 glcur side chain) [cytosol]

58. Xylobiose ABC transport
   ATP [cytosol] + H2O [cytosol] + Xylobiose [extracellular space] -> ADP [cytosol] + H+ [cytosol] + Phosphate [cytosol] + Xylobiose [cytosol]

59. Zinc transport out via antiport
   Zinc [cytosol] + H+ [extracellular space] + Potassium [extracellular space] -> H+ [cytosol] + Potassium [cytosol] + Zinc [extracellular space]
   Genes: WP_018983694.1

Genes: WP_018983809.1, WP_018982858.1, WP_018984396.1, WP_018981452.1, WP_018983694.1, WP_018981516.1, WP_018981888.1, WP_018983932.1, WP_018983181.1, WP_018984234.1, WP_018984235.1, WP_018984236.1, WP_026294558.1, WP_026294710.1, WP_018984388.1, WP_018982070.1, WP_018982064.1, WP_018984839.1, WP_083928630.1, WP_018983813.1, WP_018981750.1, WP_018982748.1, WP_018983337.1, WP_018983792.1, WP_018983793.1, WP_018983794.1, WP_018983795.1, WP_018983796.1, WP_018983797.1, WP_018982479.1, WP_040610376.1, WP_018983202.1, WP_018981336.1